Phytohormone action
Ananas comosus, MapMan bin assignment (PLAZA 5.0)

Identifier: 11
Child terms with annotated genes: Phytohormone action > abscisic acid (36); Phytohormone action > signalling peptides (137); Phytohormone action > auxin (73); Phytohormone action > brassinosteroid (37); Phytohormone action > cytokinin (43); Phytohormone action > ethylene (33); Phytohormone action > gibberellin (24); Phytohormone action > jasmonic acid (21); Phytohormone action > salicylic acid (3); Phytohormone action > strigolactone (12)

Phytohormone action > abscisic acid (36):
Aco029455, LOC109725913, Aco030274, LOC109715895, Aco015194, Aco005513, LOC109708207, LOC109716365, LOC109707485, Aco031882, Aco014495, Aco018515, Aco001319, LOC109717855, Aco021428, LOC109717479, Aco025805, Aco017232, Aco000438, LOC109717557, Aco008369, Aco026088, Aco005114, Aco014765, Aco008764,
LOC109710912, Aco020178, LOC109722031, LOC109715641, Aco031352, Aco014376, LOC109723907, Aco000623, Aco001371, LOC109727857, LOC109713936

Phytohormone action > signalling peptides (137):
Aco003580 Aco011224 LOC109718246 Aco016615 LOC109707800 Aco024977 LOC109712409 Aco002263 LOC109710240 Aco027355 Aco027166 Aco007992 Aco026626 LOC109703550 LOC109719205 Aco017399 LOC109707838 Aco027578 Aco016884 LOC109716079 Aco015446 LOC109724504 Aco012534 Aco004243 LOC109706527
LOC109707083 Aco012784 Aco014168 Aco001484 Aco012355 Aco019852 Aco009533 LOC109725954 Aco014392 Aco026187 Aco009925 Aco003925 LOC109716205 LOC109717734 Aco010000 LOC109706493 Aco005608 LOC109717739 Aco031645 LOC109715364 LOC109715025 Aco015815 Aco009155 Aco014277 Aco008595
Aco000468 Aco001295 Aco007770 Aco023274 LOC109711117 Aco013960 LOC109706454 Aco005465 Aco018759 Aco014276 Aco004969 Aco014821 LOC109713327 Aco003345 Aco019207 Aco007838 Aco031156 Aco011392 Aco000979 LOC109716005 LOC109728985 Aco014714 Aco022208 Aco000218 Aco018252
Aco018064 Aco001438 Aco025093 Aco010355 Aco014357 LOC109711815 Aco026950 Aco024149 LOC109717905 LOC109708926 Aco000843 LOC109720737 LOC109705927 Aco011225 Aco000098 Aco012395 Aco002557 Aco003193 Aco005596 Aco013360 Aco015632 LOC109723335 LOC109722233 Aco018669 Aco029041
LOC109712164 Aco028227 Aco026948 LOC109716201 Aco018077 LOC109725205 Aco003581 Aco026242 Aco027462 Aco002373 Aco025094 Aco003637 LOC109713100 Aco000980 LOC109708496 LOC109714698 Aco009838 Aco004348 Aco010354 Aco004805 Aco013773 LOC109723018 LOC109703536 LOC109720763 Aco029478
Aco006701 Aco013342 Aco017367 LOC109716881 Aco012800 Aco004994 Aco016688 LOC109715383 Aco024757 LOC109711222 Aco017756 Aco016113

Phytohormone action > auxin (73):
Aco000734, Aco001836, Aco002404, Aco002405, Aco002898, Aco004234, Aco004588, Aco005230, Aco005574, Aco005634, Aco005710, Aco006907, Aco006912, Aco007145, Aco009797, Aco010742, Aco011286, Aco011298, Aco011464, Aco011534, Aco011923, Aco012234, Aco012663, Aco013144, Aco013181,
Aco014634, Aco015175, Aco017386, Aco017824, Aco018978, Aco021760, Aco022098, Aco024262, Aco024698, Aco024729, Aco025325, Aco025704, Aco026216, Aco027902, Aco030721, LOC109703565, LOC109705825, LOC109706636, LOC109706864, LOC109707483, LOC109708385, LOC109708627, LOC109709518, LOC109710276, LOC109710455,
LOC109711652, LOC109712436, LOC109712459, LOC109712463, LOC109715011, LOC109716520, LOC109717157, LOC109717375, LOC109718422, LOC109718822, LOC109720089, LOC109720213, LOC109720275, LOC109721192, LOC109721370, LOC109721546, LOC109722058, LOC109722968, LOC109723462, LOC109725535, LOC109727420, LOC109727669, LOC109728750

Phytohormone action > brassinosteroid (37):
- LOC109710829 (shaggy-related protein kinase eta-like)
- Aco011823
- Aco012312
- Aco015233
- Aco010006
- LOC109718660 (protein BZR1 homolog 3-like)
- LOC109710116 (cytochrome P450 734A6-like)
- Aco005689
- LOC109717417 (protein BZR1 homolog 2-like)
- Aco009782
- LOC109721185 (serine/threonine-protein kinase BRI1-like 2)
- Aco001305
- Aco018810
- Aco009311
- Aco009586
- LOC109716711 (TPR repeat-containing thioredoxin TTL1-like)
- Aco009902
- Aco017090
- Aco001161
- Aco018845
- Aco010263
- Aco015398
- LOC109713507 (serine/threonine-protein phosphatase BSL2 homolog)
- Aco000489
- LOC109716013 (protein BZR1 homolog 3-like)
- LOC109725442 (probable BRI1 kinase inhibitor 1)
- LOC109712306 (cytochrome P450 85A1-like)
- Aco014133
- Aco009762
- LOC109722481 (TPR repeat-containing thioredoxin TTL1-like)
- LOC109706904 (brassinosteroid-related acyltransferase 1)
- LOC109721997 (systemin receptor SR160-like)
- Aco003778
- LOC109718748 (cytochrome P450 90B1-like)
- LOC109717377 (TPR repeat-containing thioredoxin TTL1-like)
- Aco004119
- LOC109715217 (serine/threonine-protein phosphatase BSL2 homolog)

Phytohormone action > cytokinin (43):
- Aco006715
- Aco009178
- LOC109722191 (two-component response regulator ORR21-like)
- Aco005990
- LOC109716727 (pseudo histidine-containing phosphotransfer protein 2-like)
- Aco005765
- Aco008196
- Aco012038
- Aco012217
- Aco004612
- LOC109707960 (cytokinin riboside 5'-monophosphate phosphoribohydrolase LOG1-like)
- Aco005811
- LOC109718813 (adenylate isopentenyltransferase 3, chloroplastic-like)
- Aco021345
- Aco026815
- LOC109721972 (probable cytokinin riboside 5'-monophosphate phosphoribohydrolase LOGL8)
- Aco003757
- Aco005881
- LOC109727916 (adenylate isopentenyltransferase 5, chloroplastic-like)
- Aco012039
- Aco026825
- Aco017730
- LOC109708371 (histidine-containing phosphotransfer protein 1-like)
- Aco013949
- Aco015725
- Aco023264
- LOC109718727 (cytokinin dehydrogenase 6-like)
- Aco013412
- Aco005265
- Aco013421
- Aco002961
- Aco008904
- Aco012036
- LOC109722993 (two-component response regulator ORR2-like)
- LOC109713742 (cytokinin dehydrogenase 3-like)
- Aco025747
- Aco001020
- LOC109703543 (two-component response regulator ORR3-like)
- Aco006318
- Aco010086
- Aco000630
- LOC109717062 (cytokinin riboside 5'-monophosphate phosphoribohydrolase LOG-like)
- Aco009896

Phytohormone action > ethylene (33):
- Aco010603
- Aco001697
- LOC109708844 (ETHYLENE INSENSITIVE 3-like 1 protein)
- LOC109727342 (uncharacterized membrane protein At1g75140-like)
- Aco013945
- Aco008019
- Aco015517
- LOC109720050 (probable ethylene response sensor 1)
- LOC109715660 (ETO1-like protein 1)
- LOC109718396 (EIN3-binding F-box protein 1-like)
- LOC109707541 (ethylene receptor 2-like)
- Aco015335
- LOC109706842 (1-aminocyclopropane-1-carboxylate oxidase 2-like)
- Aco000276
- Aco009938
- Aco003418
- Aco005120
- Aco003285
- LOC109728187 (probable ethylene response sensor 1)
- LOC109710638 (ETO1-like protein 1)
- Aco017415
- Aco004774
- LOC109725599 (putative ETHYLENE INSENSITIVE 3-like 4 protein)
- Aco015869
- LOC109726387 (serine/threonine-protein kinase CTR1)
- Aco002499
- Aco018699
- LOC109709912 (EIN3-binding F-box protein 1-like)
- LOC109717236 (protein REVERSION-TO-ETHYLENE SENSITIVITY1)
- Aco024219
- LOC109710604 (1-aminocyclopropane-1-carboxylate oxidase 1)
- Aco029562
- LOC109721780 (tetratricopeptide repeat protein 1-like)

Phytohormone action > gibberellin (24):
Aco003000, Aco003635, Aco006587, Aco011169, Aco012575, Aco012771, Aco014061, Aco014326, Aco014922, Aco015227, Aco015719, Aco018084, Aco018140, Aco018450, Aco024193, LOC109709208, LOC109709484, LOC109713571, LOC109715956, LOC109716040, LOC109721534, LOC109722003, LOC109723391, LOC109728964

Phytohormone action > jasmonic acid (21):
- Aco003391
- Aco005530
- Aco008572
- Aco012026
- Aco015385
- Aco015672
- Aco022926
- LOC109704675 (12-oxophytodienoate reductase 7)
- LOC109713814 (4-coumarate--CoA ligase-like 4)
- LOC109716181 (jasmonic acid-amido synthetase JAR1-like)
- LOC109718144 (allene oxide synthase 4-like)
- LOC109719490 (coronatine-insensitive protein homolog 1b)
- LOC109720968 (allene oxide synthase 2-like)
- LOC109722531 (allene oxide cyclase, chloroplastic-like)
- LOC109722620 (uncharacterized LOC109722620)
- LOC109722804 (cytochrome P450 94C1)
- LOC109723670 (coronatine-insensitive protein homolog 2-like)
- LOC109724930 (linoleate 13S-lipoxygenase 2-1, chloroplastic-like)
- LOC109725425 (protein TIFY 10a-like)
- LOC109726095 (putative lipoxygenase 5)
- LOC109728702 (peroxisomal acyl-coenzyme A oxidase 1-like)

Phytohormone action > salicylic acid (3):
Aco005014 Aco006849 LOC109716388

Phytohormone action > strigolactone (12):
- Aco000213
- Aco009928
- Aco012830
- Aco015209
- Aco016014
- LOC109716452 (F-box/LRR-repeat MAX2 homolog)
- LOC109717231 (probable esterase KAI2)
- LOC109720622 (protein SMAX1-like)
- LOC109721304 (strigolactone esterase D14)
- LOC109722119 (carotenoid cleavage dioxygenase 8 homolog B, chloroplastic)
- LOC109722821 (protein SMAX1-LIKE 3-like)
- LOC109726255 (protein SMAX1-LIKE 3-like)
